D-alanine biosynthesis in Lentzea fradiae

Class: Amino-acid biosynthesis. Proteins placed by automatic annotation (unreviewed entries).

Sub-pathway: D-alanine from L-alanine
Step 1 of 1: alanine racemase (EC 5.1.1.1). Genes: SAMN05216553_102228 (A0A1G7MDF8), SAMN05216553_102595 (A0A1G7MZF1)
  L-alanine = D-alanine [RHEA:20249]
